Glycogen biosynthesis in Lawsonella clevelandensis

Class: Glycan biosynthesis. Proteins placed by automatic annotation (unreviewed entries).

Member: glucose-1-phosphate adenylyltransferase (EC 2.7.7.27). Genes: glgC (LC603019_00361, A0A5E3ZVK7)
  alpha-D-glucose 1-phosphate + ATP + H(+) = ADP-alpha-D-glucose + diphosphate [RHEA:12120]
Other members. Genes: glgB (LC603019_00313, A0A5E3ZVF1)
